Phytoene biosynthesis in Actinopolyspora xinjiangensis

Class: Carotenoid biosynthesis. Proteins placed by automatic annotation (unreviewed entries).

Other members. Genes: SAMN04487905_11382 (A0A1H0WNJ6), SAMN04487905_113104 (A0A1H0WPF8)
